Organism: Drosophila guanche. Proteins placed by automatic annotation (unreviewed entries).

Member: molybdopterin synthase (EC 2.8.1.12). Genes: Mocs2 (DGUA_6G018058, A0A3B0JQJ4)
  2 [molybdopterin-synthase sulfur-carrier protein]-C-terminal-Gly-aminoethanethioate + cyclic pyranopterin phosphate + H2O = molybdopterin + 2 [molybdopterin-synthase sulfur-carrier protein]-C-terminal Gly-Gly + 2 H(+) [RHEA:26333]
Member: cyclic pyranopterin monophosphate synthase (EC 4.6.1.17). Genes: DGUA_6G014838 (A0A3B0KF78)
  (8S)-3',8-cyclo-7,8-dihydroguanosine 5'-triphosphate = cyclic pyranopterin phosphate + diphosphate [RHEA:49580]
Member: cyclic pyranopterin monophosphate synthase (EC 4.6.1.17); GTP 3',8-cyclase (EC 4.1.99.22). Genes: DGUA_6G014838 (A0A3B0KME1)
  (8S)-3',8-cyclo-7,8-dihydroguanosine 5'-triphosphate = cyclic pyranopterin phosphate + diphosphate [RHEA:49580]
  GTP + AH2 + S-adenosyl-L-methionine = (8S)-3',8-cyclo-7,8-dihydroguanosine 5'-triphosphate + 5'-deoxyadenosine + L-methionine + A + H(+) [RHEA:49576]

Pathway: molybdopterin biosynthesis (cofactor biosynthesis) in Drosophila guanche.
